L-proline biosynthesis in Ketogulonicigenium vulgare WSH-001

Class: Amino-acid biosynthesis. Proteins placed by automatic annotation (unreviewed entries).

Sub-pathway: L-glutamate 5-semialdehyde from L-glutamate
Step 1 of 2: glutamate 5-kinase (EC 2.7.2.11). Genes: proB (KVU_1445, F9Y967)
  L-glutamate + ATP = L-glutamyl 5-phosphate + ADP [RHEA:14877]
Step 2 of 2: glutamate-5-semialdehyde dehydrogenase (EC 1.2.1.41). Genes: proA (KVU_1444, F9Y966)
  L-glutamate 5-semialdehyde + phosphate + NADP(+) = L-glutamyl 5-phosphate + NADPH + H(+) [RHEA:19541]

Sub-pathway: L-proline from L-glutamate 5-semialdehyde
Step 1 of 1: pyrroline-5-carboxylate reductase (EC 1.5.1.2). Genes: proC (KVU_0369, F9Y9V6)
  L-proline + NADP(+) = (S)-1-pyrroline-5-carboxylate + NADPH + 2 H(+) [RHEA:14109]
  L-proline + NAD(+) = (S)-1-pyrroline-5-carboxylate + NADH + 2 H(+) [RHEA:14105]
